# Riboflavin metabolism - Myotis brandtii (Brandt's bat)
KEGG pathway myb00740
Organism: Myotis brandtii (Brandt's bat) (Eukaryotes > Animals > Mammals > Chiroptera)
Projected from a reference pathway through KEGG orthologs, so not all of it need apply to this organism.
Class: Metabolism > Metabolism of cofactors and vitamins

## Reactions
* Riboflavin => FMN. ATP + Riboflavin <=> ADP + FMN (R00549, EC 2.7.1.26). Catalysed by riboflavin kinase: RFK (102238775).
* FMN => FAD. ATP + FMN <=> Diphosphate + FAD (R00161, EC 2.7.7.2). Catalysed by FAD synthetase: FLAD1 (102247070).
* FMN => Riboflavin. FMN + H2O <=> Riboflavin + Orthophosphate (R00548, EC 3.1.3.2). Catalysed by tartrate-resistant acid phosphatase type 5: ACP5 (102263171); low molecular weight phosphotyrosine protein phosphatase: ACP1 (102252686); lysosomal acid phosphatase: ACP2 (102255800).
* Riboflavin => Reduced riboflavin. Reduced riboflavin + NADP+ <=> Riboflavin + NADPH + H+ (R05707, EC 1.5.1.30). Catalysed by biliverdin reductase / flavin reductase: BLVRB (102251416).
* FAD => FMN. FAD + H2O <=> AMP + FMN (R00160, EC 3.6.1.9). Catalysed by ectonucleotide pyrophosphatase/phosphodiesterase family member 1/3: ENPP3 (102253850), ENPP1 (102254149).
* FAD => FADH2. FAD + NADPH + H+ <=> FADH2 + NADP+ (R09520, EC 1.5.1.30). Catalysed by biliverdin reductase / flavin reductase: BLVRB.
